Organism: Beta vulgaris subsp. vulgaris
Source: SugarbeetCyc enzyme list, placed on PMN pathways by enzyme name (computationally predicted pathway/genome database)

Reaction steps:
1. L-phenylalanine => trans-cinnamate + ammonium (EC 4.3.1.25, 4.3.1.24)
   enzyme: phenylalanine ammonia-lyase, encoded by BV7_161880_RXJJ
2. H+ + trans-cinnamate + dioxygen + NADPH => H2O + NADP+ + 4-coumarate (EC 1.14.13.11)
   enzyme: cinnamate 4-hydroxylase, encoded by BV7_175810_XPAD, BV2_035770_JZIJ
3. 4-coumarate + coenzyme A + ATP => (E)-4-coumaroyl-CoA + AMP + diphosphate (EC 6.2.1.12)
   enzyme: 4-coumarate--CoA ligase, encoded by BV8_198680_PGGZ, BV4_084650_XFZJ, BV_009900_HTOW, BV_016710_YIHC, BV3_049860_PSYJ, BV3_061450_NIIM
4. (R+)-3-(4-hydroxyphenyl)lactate + (E)-4-coumaroyl-CoA => 4-coumaroyl-4'-hydroxyphenyllactate + coenzyme A (EC 2.3.1.-)
   no enzyme is linked to this step in the database
5. 4-coumaroyl-4'-hydroxyphenyllactate + a reduced [NADPH-hemoprotein reductase] + dioxygen => 4-coumaroyl-3',4'-dihydroxyphenyllactate + an oxidized [NADPH-hemoprotein reductase] + H2O (EC 1.14.14.-)
   no enzyme is linked to this step in the database
6. 4-coumaroyl-3',4'-dihydroxyphenyllactate + a reduced [NADPH-hemoprotein reductase] + dioxygen => rosmarinate + an oxidized [NADPH-hemoprotein reductase] + H2O (EC 1.14.14.-)
   no enzyme is linked to this step in the database
7. 4-coumaroyl-4'-hydroxyphenyllactate + a reduced [NADPH-hemoprotein reductase] + dioxygen => caffeoyl-4'-hydroxyphenyllactate + an oxidized [NADPH-hemoprotein reductase] + H2O (EC 1.14.14.-)
   no enzyme is linked to this step in the database
   follows step 4
8. caffeoyl-4'-hydroxyphenyllactate + a reduced [NADPH-hemoprotein reductase] + dioxygen => rosmarinate + an oxidized [NADPH-hemoprotein reductase] + H2O (EC 1.14.14.-)
   no enzyme is linked to this step in the database
9. L-tyrosine + 2-oxoglutarate <=> 3-(4-hydroxyphenyl)pyruvate + L-glutamate (EC 2.6.1.1, 2.6.1.57, 2.6.1.5, 2.6.1.27)
   enzyme: tyrosine aminotransferase, encoded by BV4_086570_MXOR, BV9_220350_PRUZ, BV9_225780_OENC, BV9_225800_DFHX, BV5_107030_GAZY, BV2_047390_YGZE
10. 3-(4-hydroxyphenyl)pyruvate + NAD(P)H + H+ => (R+)-3-(4-hydroxyphenyl)lactate + NAD(P)+ (EC 1.1.1.237)
   enzyme: (R+)-3-(4-hydroxyphenyl)lactate:NADP+ oxidoreductase, encoded by BV9_220970_ZHQQ, BV9_220980_ZDXU

Genes (17): BV7_161880_RXJJ, BV7_175810_XPAD, BV2_035770_JZIJ, BV8_198680_PGGZ, BV4_084650_XFZJ, BV_009900_HTOW, BV_016710_YIHC, BV3_049860_PSYJ, BV3_061450_NIIM, BV4_086570_MXOR, BV9_220350_PRUZ, BV9_225780_OENC, BV9_225800_DFHX, BV5_107030_GAZY, BV2_047390_YGZE, BV9_220970_ZHQQ, BV9_220980_ZDXU

Pathway name: rosmarinic acid biosynthesis I

Identifier: PWY-5048
Pathway class: Rosmarinate Biosynthesis
Part of: superpathway of rosmarinic acid biosynthesis
Linked pathways: L-tyrosine -> rosmarinic acid biosynthesis II -> L-tyrosine biosynthesis II
Expected taxonomic range: Tracheophyta
Expected taxonomic range: Tracheophyta
References: PMID 12482446, 12721853, 16133208, 11943155, 5484678, 15284489

Summary (from the reference record of this pathway):
General background: Rosmarinic acid (RA) is an ester of caffeic acid and 3,4-dihydrophenyllactic acid and is widely spread in species of the Lamiaceae and Boraginaceae [PMID 12482446] but also occurs in lower plants such as ferns and hornworts [PMID 12721853]. Beside rosmarinic acid its 3'-O-β-glucoside (rosmarinic acid 3'-O-β-glucoside) has been identified in the hornwort Anthoceros agrestis [PMID 16133208] accumulating up to 1% of the cell dry weight. Other rosmarinic acid derivatives of biological importance are lithospermic acid, a conjugate of rosmarinic acid and caffeic acid, and lithospermic acid B a dimer of rosmarinic acid [PMID 12482446]. The biosynthesis of rosmarinic acid has been extensively studied for two reasons. Rosmarinic acid has been shown to be a useful compound with regard to medicine virtue and as food additive. In addition, RA is considered as a preformed, constitutively accumulated compound involved in the defense against microbes. The other reason was the challenge to unravel the interesting biosynthesis consisting of two parallel biosynthetic pathways that have to be regulated in a coordinated manner [PMID 11943155]. About the pathway: The first report about the biosynthetic route of rosmarinic acid was published in 1970 [PMID 5484678] demonstrating the involvement of two aromatic amino acids, L-tyrosine and L-phenylalanine in the biogenesis of rosmarinate. Since then the entire pathway has been elucidated, mostly in Coleus blumei (syn. Solenostemon scutellarioides - Lamiaceae family) including most of the involved enzymatic steps. Coumaroyl-CoA is one of the essential components being used for the assembly of rosmarinic acid. It is derived from L-phenylalanine in three well characterized enzymatic steps in plants catalyzed by L-phenylalanine-ammonia-lyase (PAL), cinnamic acid 4-hydroxylase (C4H) and 4-coumaric acid-CoA ligase (4CL) (compare phenylpropanoid biosynthesis, initial reactions). Some of those enzymes have been purified from lower plants like hornworts as well [PMID 12721853] indicating that the general biosynthetic route of rosmarinic acid seems to be identical in higher and lower plants. The other metabolic branch contributing to the biosynthesis of RA originates from L-tyrosine resulting in the formation of 4-hydroxyphenyllactate (4HPL). The two moieties of the parallel pathways are connected by rosmarinic acid synthase (RAS) catalyzing a transesterification reaction. The RAS accepted caffeoyl-CoA and 3,4-dihydroxyphenyllactic acid (DHPL) resulting in the formation of rosmarinic acid. It should be noted that only the R(+)-stereoisomer of 3,4-dihydroxyphenyllactic acid is accepted by the RAS. On the other side 4-coumaroyl-CoA and either DHPL or its monohydroxylated isomer, 4-hydroxyphenyllactic acid (pHPL) was converted to their corresponding coumaroyl-hydroxyphenyllactates. The enzymatic capability of RAS and the precedent enzyme hydroxypuruvate reductase [PMID 15284489] to accept different substrates (mono- or dihydroxylated forms of phenyllactates/phenylacetates) prompted the proposition for a potential second biosynthetic route for RA (rosmarinic acid biosynthesis II). The last steps in this pathway are catalyzed by two cytochrome P450 dependent monooxygenases introducing hydroxyl groups to the 3- and 3'-position of 4-coumaroyl-4'-hydroxyphenyllactate [PMID 11943155]. Whereas the 3-hydroxylation of this hydroxycinnamic acid ester has been established the 3'-hydroxylation has yet to be fully characterized.
